Pathway: Exopolysaccharide biosynthesis - Streptomyces antimycoticus
KEGG pathway sant00543
Organism: Streptomyces antimycoticus (Prokaryotes > Bacteria > Actinomycetota > Streptomyces)
Genes are placed on KEGG's reference pathway by orthology. The organism may not use every step.
Only part of this genome's gene assignments is listed here.
Class: Metabolism > Glycan biosynthesis and metabolism

Genes:
* QR300_14935: MraY family glycosyltransferase [K02851; EC 2.7.8.33, 2.7.8.35]
